Guanine degradation in Mizuhopecten yessoensis

Class: Purine metabolism. Proteins placed by automatic annotation (unreviewed entries).

Sub-pathway: xanthine from guanine
Step 1 of 1: guanine deaminase (EC 3.5.4.3). Genes: KP79_PYT03758 (A0A210QBF9), KP79_PYT20520 (A0A210QY72)
  guanine + H2O + H(+) = xanthine + NH4(+) [RHEA:14665]
